L-methionine biosynthesis via de novo pathway in Thermococcus kodakarensis KOD1

Class: Amino-acid biosynthesis. Proteins placed by automatic annotation (unreviewed entries).

Other members. Genes: TK1627 (Q5JIS3)
